Organism: Chlamydomonas reinhardtii
Source: MapMan bin assignment (MapMan 3, JGI v5.5)

Postranslational modification (1):
- CHLRE_10g435750v5 (uncharacterized protein)

MapMan bin: signalling > receptor kinases > leucine rich repeat VII;signalling > receptor kinases > wall associated kinase;signalling > receptor kinases > leucine rich repeat XIII;protein
Parent bin: signalling > receptor kinases > leucine rich repeat VII;signalling > receptor kinases > wall associated kinase;signalling > receptor kinases
Child terms with annotated genes: signalling > receptor kinases > leucine rich repeat VII;signalling > receptor kinases > wall associated kinase;signalling > receptor kinases > leucine rich repeat XIII;protein > postranslational modification (1)
